A KEGG organism pathway
Organism: Marinagarivorans cellulosilyticus (Prokaryotes > Bacteria > other Gammaproteobacteria > Marinagarivorans)
Derived from the reference map by orthology, which does not show that the pathway is active here.
Only part of this genome's gene assignments is listed here.

[Genes]
- MARGE09_P3188: DNA ligase (NAD+) [K01972; EC 6.5.1.2]
- MARGE09_P0095: DNA polymerase I [K02335; EC 2.7.7.7]
- MARGE09_P1732: DNA helicase II / ATP-dependent DNA helicase PcrA [K03657; EC 5.6.2.4]
- MARGE09_P1910: DNA helicase II / ATP-dependent DNA helicase PcrA [K03657; EC 5.6.2.4]
- MARGE09_P2846: DNA helicase II / ATP-dependent DNA helicase PcrA [K03657; EC 5.6.2.4]
- MARGE09_P0480: transcription-repair coupling factor [K03723; EC 5.6.2.4]

Name of this pathway: Nucleotide excision repair - Marinagarivorans cellulosilyticus
KEGG pathway marq03420
Class: Genetic Information Processing > Replication and repair
